Gluconeogenesis in Halonotius aquaticus

Class: Carbohydrate biosynthesis. Proteins placed by automatic annotation (unreviewed entries).

Member: pyruvate, water dikinase (EC 2.7.9.2). Genes: DM826_03135 (A0A3A6PUB3)
  pyruvate + ATP + H2O = phosphoenolpyruvate + AMP + phosphate + 2 H(+) [RHEA:11364]
Member: glucose-6-phosphate isomerase (EC 5.3.1.9). Genes: pgi (DM826_12235, A0A3A6PLQ6)
  alpha-D-glucose 6-phosphate = beta-D-fructose 6-phosphate [RHEA:11816]
Member: triose-phosphate isomerase (EC 5.3.1.1). Genes: tpiA (DM826_09380, A0A3A6PM88)
  D-glyceraldehyde 3-phosphate = dihydroxyacetone phosphate [RHEA:18585]
